Pathway: Glycosphingolipid biosynthesis - lacto and neolacto series - Phyllopteryx taeniolatus (common seadragon)
KEGG pathway ptao00601
Organism: Phyllopteryx taeniolatus (common seadragon) (Eukaryotes > Animals > Fishes > other Teleostei)
The steps and any description are KEGG's general ones. This genome's genes are matched to them by orthology.
Class: Metabolism > Glycan biosynthesis and metabolism

Glycosphingolipid biosynthesis, lacto-series, LacCer => Lc4Cer (module M00070, complete in this genome):
1. Lactosylceramide => Lc3Cer. UDP-N-acetyl-D-glucosamine + Lactosylceramide <=> UDP + Lc3Cer (R05971, EC 2.4.1.206). Catalysed by beta-1,3-N-acetylglucosaminyltransferase 5: b3gnt5b (133489310).
2. Lc3Cer => Lc4Cer. UDP-D-galactose + Lc3Cer <=> UDP + Lc4Cer (R06006, EC 2.4.1.86). Catalysed by beta-1,3-galactosyltransferase 1: b3galt1b (133486456), 133488661; beta-1,3-galactosyltransferase 2: 133474487, b3galt8 (133474686), 133477292, b3galt2 (133481050), 133488803.

Further reactions:
  Lc3Cer => Paragloboside. UDP-D-galactose + Lc3Cer <=> UDP + Paragloboside (R05977, EC 2.4.1.275, 2.4.1.-). Catalysed by beta-1,4-galactosyltransferase 1: 133469982, b4galt1l (133484617); beta-1,4-galactosyltransferase 2: b4galt2 (133489029); beta-1,4-galactosyltransferase 3: si:dkey-199f5.8 (133480140), 133485678, b4galt3 (133488891); beta-1,4-galactosyltransferase 4: b4galt4 (133467356).
  Lc4Cer => 3'-isoLM1. CMP-N-acetylneuraminate + Lc4Cer <=> CMP + 3'-isoLM1 (R06153, EC 2.4.3.6). Catalysed by N-acetyllactosaminide alpha-2,3-sialyltransferase (sialyltransferase 6): st3gal3b (133489241); beta-galactoside alpha-2,3-sialyltransferase (sialyltransferase 4C): st3gal4 (133482005).
  Paragloboside => nLc5Cer. UDP-N-acetyl-D-glucosamine + Paragloboside <=> UDP + nLc5Cer (R05975, EC 2.4.1.149). Catalysed by N-acetyllactosaminide beta-1,3-N-acetylglucosaminyltransferase: b3gnt2a (133476588), 133484605, b3gnt2b (133485516), si:dkey-175m17.6 (133490285); beta-1,3-N-acetylglucosaminyltransferase 3: 133480587.
  nLc5Cer => nLc6Cer. UDP-D-galactose + nLc5Cer <=> UDP + nLc6Cer (R06033, EC 2.4.1.-). Catalysed by beta-1,4-galactosyltransferase 1: 133469982, b4galt1l; beta-1,4-galactosyltransferase 3: si:dkey-199f5.8, 133485678, b4galt3; beta-1,4-galactosyltransferase 4: b4galt4.
  nLc6Cer => nLc7Cer. UDP-N-acetyl-D-glucosamine + nLc6Cer <=> UDP + nLc7Cer (R05974, EC 2.4.1.149). Catalysed by N-acetyllactosaminide beta-1,3-N-acetylglucosaminyltransferase: b3gnt2a, 133484605, b3gnt2b, si:dkey-175m17.6; beta-1,3-N-acetylglucosaminyltransferase 3: 133480587.
  VI2Fuc-nLc6 => (Gal)3 (Glc)1 (GlcNAc)2 (LFuc)2 (Cer)1. GDP-L-fucose + VI2Fuc-nLc6 <=> GDP + G00081 (R06076, EC 2.4.1.152). Catalysed by 4-galactosyl-N-acetylglucosaminide 3-alpha-L-fucosyltransferase: 133488198, 133488249; galactoside alpha-1,3-fucosyltransferase 4: 133482484.
  (Gal)3 (Glc)1 (GlcNAc)2 (LFuc)2 (Cer)1 => Trifucosyl Lewis y. GDP-L-fucose + G00081 <=> GDP + Trifucosyl Lewis y (R06227, EC 2.4.1.152, 2.4.1.-). Catalysed by 4-galactosyl-N-acetylglucosaminide 3-alpha-L-fucosyltransferase: 133488198, 133488249; galactoside alpha-1,3-fucosyltransferase 4: 133482484.
  nLc6Cer => V3Fuc-nLc6Cer. GDP-L-fucose + nLc6Cer <=> GDP + V3Fuc-nLc6Cer (R06038, EC 2.4.1.152, 2.4.1.-). Catalysed by 4-galactosyl-N-acetylglucosaminide 3-alpha-L-fucosyltransferase: 133488198, 133488249; galactoside alpha-1,3-fucosyltransferase 4: 133482484.
  V3Fuc-nLc6Cer => V3Fuc,III3Fuc-nLc6Cer. GDP-L-fucose + V3Fuc-nLc6Cer <=> GDP + V3Fuc,III3Fuc-nLc6Cer (R06221, EC 2.4.1.152, 2.4.1.-). Catalysed by 4-galactosyl-N-acetylglucosaminide 3-alpha-L-fucosyltransferase: 133488198, 133488249; galactoside alpha-1,3-fucosyltransferase 4: 133482484.
  nLc6Cer => III3Fuc-nLc6Cer. GDP-L-fucose + nLc6Cer <=> GDP + III3Fuc-nLc6Cer (R06230, EC 2.4.1.152, 2.4.1.-). Catalysed by 4-galactosyl-N-acetylglucosaminide 3-alpha-L-fucosyltransferase: 133488198, 133488249; galactoside alpha-1,3-fucosyltransferase 4: 133482484.
  IV2Fuc-nLc4Cer => III3,IV2Fuc-nLc4Cer. GDP-L-fucose + IV2Fuc-nLc4Cer <=> GDP + III3,IV2Fuc-nLc4Cer (R06095, EC 2.4.1.152, 2.4.1.-). Catalysed by 4-galactosyl-N-acetylglucosaminide 3-alpha-L-fucosyltransferase: 133488198, 133488249; galactoside alpha-1,3-fucosyltransferase 4: 133482484.
  Paragloboside => III3Fuc-nLc4Cer. GDP-L-fucose + Paragloboside <=> GDP + III3Fuc-nLc4Cer (R06025, EC 2.4.1.152, 2.4.1.-). Catalysed by 4-galactosyl-N-acetylglucosaminide 3-alpha-L-fucosyltransferase: 133488198, 133488249; galactoside alpha-1,3-fucosyltransferase 4: 133482484.
  Sialyl-3-paragloboside => 3',8'-LD1. CMP-N-acetylneuraminate + Sialyl-3-paragloboside <=> CMP + 3',8'-LD1 (R06032, EC 2.4.3.8). Catalysed by alpha-N-acetylneuraminate alpha-2,8-sialyltransferase (sialyltransferase 8A): st8sia1 (133471915).
  Sialyl-3-paragloboside => IV3NeuAc,III3Fuc-nLc4Cer. GDP-L-fucose + Sialyl-3-paragloboside <=> GDP + IV3NeuAc,III3Fuc-nLc4Cer (R06075, EC 2.4.1.-). Catalysed by galactoside alpha-1,3-fucosyltransferase 4: 133482484; galactoside alpha-1,3-fucosyltransferase 7: fut7 (133465295).
  nLc8Cer => (Gal)4 (Glc)1 (GlcNAc)3 (LFuc)1 (Cer)1. GDP-L-fucose + nLc8Cer <=> GDP + G00084 (R06039, EC 2.4.1.152, 2.4.1.-). Catalysed by 4-galactosyl-N-acetylglucosaminide 3-alpha-L-fucosyltransferase: 133488198, 133488249; galactoside alpha-1,3-fucosyltransferase 4: 133482484.
  (Gal)4 (Glc)1 (GlcNAc)3 (LFuc)1 (Cer)1 => (Gal)4 (Glc)1 (GlcNAc)3 (LFuc)2 (Cer)1. GDP-L-fucose + G00084 <=> GDP + G00085 (R06222, EC 2.4.1.152, 2.4.1.-). Catalysed by 4-galactosyl-N-acetylglucosaminide 3-alpha-L-fucosyltransferase: 133488198, 133488249; galactoside alpha-1,3-fucosyltransferase 4: 133482484.
  (Gal)4 (Glc)1 (GlcNAc)3 (LFuc)2 (Cer)1 => (Gal)4 (Glc)1 (GlcNAc)3 (LFuc)3 (Cer)1. GDP-L-fucose + G00085 <=> GDP + G00086 (R06224, EC 2.4.1.152, 2.4.1.-). Catalysed by 4-galactosyl-N-acetylglucosaminide 3-alpha-L-fucosyltransferase: 133488198, 133488249; galactoside alpha-1,3-fucosyltransferase 4: 133482484.

Modules complete in this genome:
  Glycosphingolipid biosynthesis, lacto-series, LacCer => Lc4Cer (M00070)
  Glycosphingolipid biosynthesis, neolacto-series, LacCer => nLc4Cer (M00071)
